Lipoprotein biosynthesis (diacylglyceryl transfer) in Bifidobacterium scaligerum

Class: Protein modification. Proteins placed by automatic annotation (unreviewed entries).

Member: phosphatidylglycerol--prolipoprotein diacylglyceryl transferase (EC 2.5.1.145). Genes: lgt (CUU80_02110, A0A2M9HT16)
  L-cysteinyl-[prolipoprotein] + a 1,2-diacyl-sn-glycero-3-phospho-(1'-sn-glycerol) = an S-1,2-diacyl-sn-glyceryl-L-cysteinyl-[prolipoprotein] + sn-glycerol 1-phosphate + H(+) [RHEA:56712]
